Organism: Pelosinus propionicus DSM 13327. Proteins placed by automatic annotation (unreviewed entries).

Other members. Genes: efp (SAMN04490355_101956, A0A1I4KRP6)

Pathway: polypeptide chain elongation (protein biosynthesis) in Pelosinus propionicus DSM 13327.
